Myo-inositol biosynthesis in Notiomystis cincta

Class: Polyol metabolism. Proteins placed by automatic annotation (unreviewed entries).

Sub-pathway: myo-inositol from D-glucose 6-phosphate
Step 1 of 2: inositol-3-phosphate synthase (EC 5.5.1.4). Genes: Isyna1a (NOTCIN_R14403, A0A7K6V342)
  D-glucose 6-phosphate = 1D-myo-inositol 3-phosphate [RHEA:10716]
Step 2 of 2: inositol-phosphate phosphatase (EC 3.1.3.25). Genes: Impa2 (NOTCIN_R10066, A0A7K6VHF5)
  a myo-inositol phosphate + H2O = myo-inositol + phosphate [RHEA:24056]

Not placed at a step:
Other members. Genes: Impa1 (NOTCIN_R01562, A0A7K6V3Y4)
